Dimethylallyl diphosphate biosynthesis in Hydrogenophaga pseudoflava

Class: Isoprenoid biosynthesis. Proteins placed by automatic annotation (unreviewed entries).

Sub-pathway: dimethylallyl diphosphate from (2E)-4-hydroxy-3-methylbutenyl diphosphate
Step 1 of 1: 4-hydroxy-3-methylbut-2-enyl diphosphate reductase (EC 1.17.7.4). Genes: ispH (HPF_06840, A0A4P6WU82)
  isopentenyl diphosphate + 2 oxidized [2Fe-2S]-[ferredoxin] + H2O = (2E)-4-hydroxy-3-methylbut-2-enyl diphosphate + 2 reduced [2Fe-2S]-[ferredoxin] + 2 H(+) [RHEA:24488]
  dimethylallyl diphosphate + 2 oxidized [2Fe-2S]-[ferredoxin] + H2O = (2E)-4-hydroxy-3-methylbut-2-enyl diphosphate + 2 reduced [2Fe-2S]-[ferredoxin] + 2 H(+) [RHEA:24825]
